Organism: Saccharopolyspora dendranthemae. Proteins placed by automatic annotation (unreviewed entries).

Member: UDP-glucose--hexose-1-phosphate uridylyltransferase (EC 2.7.7.12). Genes: FHU35_17262 (A0A561TZT1)
  alpha-D-galactose 1-phosphate + UDP-alpha-D-glucose = alpha-D-glucose 1-phosphate + UDP-alpha-D-galactose [RHEA:13989]
Member: UDP-glucose 4-epimerase (EC 5.1.3.2). Genes: FHU35_14378 (A0A561U401)
  UDP-alpha-D-glucose = UDP-alpha-D-galactose [RHEA:22168]

Pathway: galactose metabolism (carbohydrate metabolism) in Saccharopolyspora dendranthemae.
